# RNA biosynthesis > RNA polymerase II-dependent transcription > transcription co-activation > MEDIATOR complex > middle module > component MED10

Organism: Erigeron canadensis
Source: MapMan bin assignment (PLAZA 5.0)

Genes assigned to this bin (1):
- ECA246G3328

Identifier: 15.3.4.4.2.4
Parent bin: RNA biosynthesis > RNA polymerase II-dependent transcription > transcription co-activation > MEDIATOR complex > middle module
